A KEGG organism pathway
Organism: Oleidesulfovibrio alaskensis (Prokaryotes > Bacteria > Thermodesulfobacteriota > Oleidesulfovibrio)
Genes are placed on KEGG's reference pathway by orthology. The organism may not use every step.

Reaction sequence 1
1) IMP => Xanthosine 5'-phosphate. IMP + NAD+ + H2O <=> Xanthosine 5'-phosphate + NADH + H+ (R01130, EC 1.1.1.205). Catalysed by IMP dehydrogenase: Dde_1471.
2) Xanthosine 5'-phosphate => GMP. ATP + Xanthosine 5'-phosphate + Ammonia <=> AMP + Diphosphate + GMP (R01230, EC 6.3.5.2). Catalysed by GMP synthase (glutamine-hydrolysing): Dde_1470. Alternatively: ATP + Xanthosine 5'-phosphate + L-Glutamine + H2O <=> AMP + Diphosphate + GMP + L-Glutamate (R01231, EC 6.3.5.2). Catalysed by GMP synthase (glutamine-hydrolysing): Dde_1470.
3) GMP <=> GDP. ATP + GMP <=> ADP + GDP (R00332, EC 2.7.4.8). Catalysed by guanylate kinase: Dde_2719.
4) GDP <=> GTP. ATP + GDP <=> ADP + GTP (R00330, EC 2.7.4.6). Catalysed by nucleoside-diphosphate kinase: Dde_1439.

Reaction sequence 2
1) IMP => N6-(1,2-Dicarboxyethyl)-AMP. GTP + IMP + L-Aspartate <=> GDP + Orthophosphate + N6-(1,2-Dicarboxyethyl)-AMP (R01135, EC 6.3.4.4). Catalysed by adenylosuccinate synthase: Dde_0176.
2) N6-(1,2-Dicarboxyethyl)-AMP => AMP. N6-(1,2-Dicarboxyethyl)-AMP <=> Fumarate + AMP (R01083, EC 4.3.2.2). Catalysed by adenylosuccinate lyase: Dde_3011.
3) AMP <=> ADP. ATP + AMP <=> 2 ADP (R00127, EC 2.7.4.3). Catalysed by adenylate kinase: Dde_2028.
4) ADP <=> ATP. ATP + NDP <=> ADP + Nucleoside triphosphate (R00331, EC 2.7.4.6). Catalysed by nucleoside-diphosphate kinase: Dde_1439.

Reaction sequence 3 (genes listed for only part of it)
1) 5-Phospho-alpha-D-ribose 1-diphosphate + L-Glutamine => 5-Phosphoribosylamine. 5-Phosphoribosylamine + Diphosphate + L-Glutamate <=> L-Glutamine + 5-Phospho-alpha-D-ribose 1-diphosphate + H2O (R01072, EC 2.4.2.14). Catalysed by amidophosphoribosyltransferase: Dde_0334, Dde_1864, Dde_0958.
2) 5-Phosphoribosylamine => 5'-Phosphoribosylglycinamide. ATP + 5-Phosphoribosylamine + Glycine <=> ADP + Orthophosphate + 5'-Phosphoribosylglycinamide (R04144, EC 6.3.4.13). Catalysed by phosphoribosylamine---glycine ligase: Dde_3458.
3) 5'-Phosphoribosylglycinamide => 5'-Phosphoribosyl-N-formylglycinamide. 10-Formyltetrahydrofolate + 5'-Phosphoribosylglycinamide <=> Tetrahydrofolate + 5'-Phosphoribosyl-N-formylglycinamide (R04325, EC 2.1.2.2). Catalysed by phosphoribosylglycinamide formyltransferase 1: Dde_2835. Alternatively: Formate + ATP + 5'-Phosphoribosylglycinamide <=> ADP + Orthophosphate + 5'-Phosphoribosyl-N-formylglycinamide (R06974, EC 6.3.1.21). Catalysed by phosphoribosylglycinamide formyltransferase 2: Dde_2767.
4) 5'-Phosphoribosyl-N-formylglycinamide => 2-(Formamido)-N1-(5'-phosphoribosyl)acetamidine. ATP + 5'-Phosphoribosyl-N-formylglycinamide + L-Glutamine + H2O <=> ADP + Orthophosphate + 2-(Formamido)-N1-(5'-phosphoribosyl)acetamidine + L-Glutamate (R04463, EC 6.3.5.3). Catalysed by phosphoribosylformylglycinamidine synthase subunit PurQ / glutaminase: Dde_1764; phosphoribosylformylglycinamidine synthase subunit PurSL: Dde_3191.
5) 2-(Formamido)-N1-(5'-phosphoribosyl)acetamidine => Aminoimidazole ribotide. ATP + 2-(Formamido)-N1-(5'-phosphoribosyl)acetamidine <=> ADP + Orthophosphate + Aminoimidazole ribotide (R04208, EC 6.3.3.1). Catalysed by phosphoribosylformylglycinamidine cyclo-ligase: Dde_1672.
6) Aminoimidazole ribotide => 5-Carboxyamino-1-(5-phospho-D-ribosyl)imidazole. Reaction R07404. No gene is listed for this step.
7) 5-Carboxyamino-1-(5-phospho-D-ribosyl)imidazole <=> 1-(5-Phospho-D-ribosyl)-5-amino-4-imidazolecarboxylate (R07405, EC 5.4.99.18). Catalysed by 5-(carboxyamino)imidazole ribonucleotide mutase: Dde_3459.
8) 1-(5-Phospho-D-ribosyl)-5-amino-4-imidazolecarboxylate <=> 1-(5'-Phosphoribosyl)-5-amino-4-(N-succinocarboxamide)-imidazole. ATP + 1-(5-Phospho-D-ribosyl)-5-amino-4-imidazolecarboxylate + L-Aspartate <=> ADP + Orthophosphate + 1-(5'-Phosphoribosyl)-5-amino-4-(N-succinocarboxamide)-imidazole (R04591, EC 6.3.2.6). Catalysed by phosphoribosylaminoimidazole-succinocarboxamide synthase: Dde_1007.
9) 1-(5'-Phosphoribosyl)-5-amino-4-(N-succinocarboxamide)-imidazole <=> 1-(5'-Phosphoribosyl)-5-amino-4-imidazolecarboxamide. 1-(5'-Phosphoribosyl)-5-amino-4-(N-succinocarboxamide)-imidazole <=> Fumarate + 1-(5'-Phosphoribosyl)-5-amino-4-imidazolecarboxamide (R04559, EC 4.3.2.2). Catalysed by adenylosuccinate lyase: Dde_3011.
10) 1-(5'-Phosphoribosyl)-5-amino-4-imidazolecarboxamide => 1-(5'-Phosphoribosyl)-5-formamido-4-imidazolecarboxamide. 10-Formyltetrahydrofolate + 1-(5'-Phosphoribosyl)-5-amino-4-imidazolecarboxamide <=> Tetrahydrofolate + 1-(5'-Phosphoribosyl)-5-formamido-4-imidazolecarboxamide (R04560, EC 2.1.2.3). Catalysed by phosphoribosylaminoimidazolecarboxamide formyltransferase / IMP cyclohydrolase: Dde_0174.
11) 1-(5'-Phosphoribosyl)-5-formamido-4-imidazolecarboxamide <=> IMP. IMP + H2O <=> 1-(5'-Phosphoribosyl)-5-formamido-4-imidazolecarboxamide (R01127, EC 3.5.4.10). Catalysed by phosphoribosylaminoimidazolecarboxamide formyltransferase / IMP cyclohydrolase: Dde_0174.

Reaction sequence 4
1) ADP => dADP. dADP + Thioredoxin disulfide + H2O <=> Thioredoxin + ADP (R02017, EC 1.17.4.1). Catalysed by ribonucleoside-diphosphate reductase alpha chain: Dde_0113.
2) dADP <=> dATP. ATP + dADP <=> ADP + dATP (R01137, EC 2.7.4.6). Catalysed by nucleoside-diphosphate kinase: Dde_1439.
3) New starting compound: GDP => dGDP. dGDP + Thioredoxin disulfide + H2O <=> GDP + Thioredoxin (R02019, EC 1.17.4.1). Catalysed by ribonucleoside-diphosphate reductase alpha chain: Dde_0113.
4) dGDP <=> dGTP. ATP + dGDP <=> ADP + dGTP (R01857, EC 2.7.4.6). Catalysed by nucleoside-diphosphate kinase: Dde_1439.
5) New starting compound: CDP => dCDP. dCDP + Thioredoxin disulfide + H2O <=> Thioredoxin + CDP (R02024, EC 1.17.4.1). Catalysed by ribonucleoside-diphosphate reductase alpha chain: Dde_0113.
6) dCDP => dCTP. ATP + dCDP <=> ADP + dCTP (R02326, EC 2.7.4.6). Catalysed by nucleoside-diphosphate kinase: Dde_1439.
7) New starting compound: UDP => dUDP. dUDP + Thioredoxin disulfide + H2O <=> Thioredoxin + UDP (R02018, EC 1.17.4.1). Catalysed by ribonucleoside-diphosphate reductase alpha chain: Dde_0113.
8) dUDP => dUTP. ATP + dUDP <=> ADP + dUTP (R02331, EC 2.7.4.6). Catalysed by nucleoside-diphosphate kinase: Dde_1439.

Reaction sequence 5 (genes listed for only part of it)
1) AMP => IMP. Reaction R00181. No gene is listed for this step.
2) IMP => Inosine. IMP + H2O <=> Inosine + Orthophosphate (R01126, EC 3.1.3.5). Catalysed by 5'-nucleotidase: Dde_0789; 5'/3'-nucleotidase: Dde_2340.
3) From the substrate of step 1: AMP => Adenosine. AMP + H2O <=> Adenosine + Orthophosphate (R00183, EC 3.1.3.5). Catalysed by 5'-nucleotidase: Dde_0789; 5'/3'-nucleotidase: Dde_2340.
4) Adenosine => Inosine. Adenosine + H2O <=> Inosine + Ammonia (R01560, EC 3.5.4.4). Catalysed by purine-nucleoside/S-methyl-5'-thioadenosine phosphorylase / adenosine deaminase: Dde_3616.
5) Inosine <=> Hypoxanthine. Inosine + Orthophosphate <=> Hypoxanthine + alpha-D-Ribose 1-phosphate (R01863, EC 2.4.2.1). Catalysed by purine-nucleoside phosphorylase: Dde_1537; purine-nucleoside/S-methyl-5'-thioadenosine phosphorylase / adenosine deaminase: Dde_3616.
6) Hypoxanthine => Xanthine. Reaction R01768 or R01769. No gene is listed for this step.
7) Xanthine => Urate. Reaction R02103 or R02107. No gene is listed for this step.

Reaction sequence 6 (genes listed for only part of it)
1) GMP => Guanosine. GMP + H2O <=> Guanosine + Orthophosphate (R01227, EC 3.1.3.5). Catalysed by 5'-nucleotidase: Dde_0789; 5'/3'-nucleotidase: Dde_2340.
2) Guanosine <=> Guanine. Guanosine + Orthophosphate <=> Guanine + alpha-D-Ribose 1-phosphate (R02147, EC 2.4.2.1). Catalysed by purine-nucleoside phosphorylase: Dde_1537; purine-nucleoside/S-methyl-5'-thioadenosine phosphorylase / adenosine deaminase: Dde_3616.
3) Guanine => Xanthine. Reaction R01676. No gene is listed for this step.
4) Xanthine => Urate. Reaction R02103 or R02107. No gene is listed for this step.

Further reactions
- D-Ribose 5-phosphate => 5-Phospho-alpha-D-ribose 1-diphosphate. ATP + D-Ribose 5-phosphate <=> AMP + 5-Phospho-alpha-D-ribose 1-diphosphate (R01049, EC 2.7.6.1). Catalysed by ribose-phosphate pyrophosphokinase: Dde_2126.
- 1-(5'-Phosphoribosyl)-5-amino-4-imidazolecarboxamide <=> 5-Amino-4-imidazolecarboxyamide. 1-(5'-Phosphoribosyl)-5-amino-4-imidazolecarboxamide + Diphosphate <=> 5-Amino-4-imidazolecarboxyamide + 5-Phospho-alpha-D-ribose 1-diphosphate (R04378, EC 2.4.2.7). Catalysed by adenine phosphoribosyltransferase: Dde_0140.
- Adenine => Hypoxanthine. Adenine + H2O <=> Hypoxanthine + Ammonia (R01244, EC 3.5.4.2). Catalysed by adenine deaminase: Dde_0136.
- Hypoxanthine => IMP. IMP + Diphosphate <=> Hypoxanthine + 5-Phospho-alpha-D-ribose 1-diphosphate (R01132, EC 2.4.2.8). Catalysed by hypoxanthine phosphoribosyltransferase: Dde_2112.
- Adenine <=> Deoxyadenosine. Deoxyadenosine + Orthophosphate <=> Adenine + 2-Deoxy-D-ribose 1-phosphate (R02557, EC 2.4.2.1). Catalysed by purine-nucleoside phosphorylase: Dde_1537.
- dAMP <=> dADP. ATP + dAMP <=> ADP + dADP (R01547, EC 2.7.4.3). Catalysed by adenylate kinase: Dde_2028.
- dAMP <=> Deoxyadenosine. dAMP + H2O <=> Deoxyadenosine + Orthophosphate (R02088, EC 3.1.3.5). Catalysed by 5'-nucleotidase: Dde_0789; 5'/3'-nucleotidase: Dde_2340.
- Deoxyinosine <=> Hypoxanthine. Deoxyinosine + Orthophosphate <=> Hypoxanthine + 2-Deoxy-D-ribose 1-phosphate (R02748, EC 2.4.2.1). Catalysed by purine-nucleoside phosphorylase: Dde_1537.
- AMP <=> Adenine. AMP + Diphosphate <=> Adenine + 5-Phospho-alpha-D-ribose 1-diphosphate (R00190, EC 2.4.2.7). Catalysed by adenine phosphoribosyltransferase: Dde_0140.
- Adenosine <=> AMP. ATP + Adenosine <=> ADP + AMP (R00185, EC 2.7.1.20). Catalysed by adenosine kinase: Dde_1489.
- Adenosine <=> Adenine. Adenosine + Orthophosphate <=> Adenine + alpha-D-Ribose 1-phosphate (R01561, EC 2.4.2.1). Catalysed by purine-nucleoside phosphorylase: Dde_1537; purine-nucleoside/S-methyl-5'-thioadenosine phosphorylase / adenosine deaminase: Dde_3616.
- Xanthine => Xanthosine 5'-phosphate. Xanthosine 5'-phosphate + Diphosphate <=> Xanthine + 5-Phospho-alpha-D-ribose 1-diphosphate (R02142, EC 2.4.2.22, 2.4.2.8). Catalysed by hypoxanthine phosphoribosyltransferase: Dde_2112; xanthine phosphoribosyltransferase: Dde_1506.
- Xanthosine 5'-phosphate => Xanthosine. Xanthosine 5'-phosphate + H2O <=> Xanthosine + Orthophosphate (R02719, EC 3.1.3.5). Catalysed by 5'-nucleotidase: Dde_0789; 5'/3'-nucleotidase: Dde_2340.
- Xanthosine <=> Xanthine. Xanthosine + Orthophosphate <=> Xanthine + alpha-D-Ribose 1-phosphate (R02297, EC 2.4.2.1). Catalysed by purine-nucleoside phosphorylase: Dde_1537.
- ADP => P1,P4-Bis(5'-adenosyl)tetraphosphate. ADP + ATP <=> Orthophosphate + P1,P4-Bis(5'-adenosyl)tetraphosphate (R00126, EC 2.7.7.53). Catalysed by ATP adenylyltransferase: Dde_1973.
- ATP => AMP. ATP + H2O <=> AMP + Diphosphate (R00087, EC 3.6.1.9). Catalysed by nucleoside triphosphate diphosphatase: Dde_2453.
- ATP => 3',5'-Cyclic AMP. ATP <=> 3',5'-Cyclic AMP + Diphosphate (R00089, EC 4.6.1.1). Catalysed by adenylate cyclase, class 2: Dde_2101.
- ATP => dATP. ATP + Formate <=> dATP + CO2 + H2O (R11634, EC 1.1.98.6). Catalysed by ribonucleoside-triphosphate reductase (formate): Dde_0277, Dde_3016.
- Guanine => GMP. GMP + Diphosphate <=> Guanine + 5-Phospho-alpha-D-ribose 1-diphosphate (R01229, EC 2.4.2.22, 2.4.2.8). Catalysed by hypoxanthine phosphoribosyltransferase: Dde_2112; xanthine phosphoribosyltransferase: Dde_1506.
- dGTP => dGMP. dGTP + H2O <=> dGMP + Diphosphate (R01855, EC 3.6.1.-). Catalysed by XTP/dITP diphosphohydrolase: Dde_0504.
- dGMP <=> Deoxyguanosine. dGMP + H2O <=> Deoxyguanosine + Orthophosphate (R01968, EC 3.1.3.5). Catalysed by 5'-nucleotidase: Dde_0789; 5'/3'-nucleotidase: Dde_2340.
- dGMP <=> dGDP. ATP + dGMP <=> ADP + dGDP (R02090, EC 2.7.4.8). Catalysed by guanylate kinase: Dde_2719.
- N6-Succino-2-amino-2'-deoxyadenylate => dZMP. N6-Succino-2-amino-2'-deoxyadenylate <=> dZMP + Fumarate (R12851, EC 4.3.2.2). Catalysed by adenylosuccinate lyase: Dde_3011.
- dZMP => dZDP. dZMP + ATP <=> dZDP + ADP (R12852, EC 2.7.4.8). Catalysed by guanylate kinase: Dde_2719.
- dZDP => dZTP. dZDP + ATP <=> dZTP + ADP (R12853, EC 2.7.4.6). Catalysed by nucleoside-diphosphate kinase: Dde_1439.
- Deoxyguanosine <=> Guanine. Deoxyguanosine + Orthophosphate <=> Guanine + 2-Deoxy-D-ribose 1-phosphate (R01969, EC 2.4.2.1). Catalysed by purine-nucleoside phosphorylase: Dde_1537.
- GTP => GMP. GTP + H2O <=> GMP + Diphosphate (R00426, EC 3.6.1.9). Catalysed by nucleoside triphosphate diphosphatase: Dde_2453.
- GTP => Guanosine 3'-diphosphate 5'-triphosphate. ATP + GTP <=> AMP + Guanosine 3'-diphosphate 5'-triphosphate (R00429, EC 2.7.6.5). Catalysed by GTP diphosphokinase / guanosine-3',5'-bis(diphosphate) 3'-diphosphatase: Dde_1569.
- Guanosine 3',5'-bis(diphosphate) <=> GDP. Guanosine 3',5'-bis(diphosphate) + H2O <=> GDP + Diphosphate (R00336, EC 3.1.7.2). Catalysed by GTP diphosphokinase / guanosine-3',5'-bis(diphosphate) 3'-diphosphatase: Dde_1569.
- GTP => 3',5'-Cyclic GMP. GTP <=> 3',5'-Cyclic GMP + Diphosphate (R00434, EC 4.6.1.1). Catalysed by adenylate cyclase, class 2: Dde_2101.
- GTP => dGTP. GTP + Formate <=> dGTP + CO2 + H2O (R11633, EC 1.1.98.6). Catalysed by ribonucleoside-triphosphate reductase (formate): Dde_0277, Dde_3016.
- IDP <=> ITP. ATP + IDP <=> ADP + ITP (R00722, EC 2.7.4.6). Catalysed by nucleoside-diphosphate kinase: Dde_1439.
- ITP => IMP. ITP + H2O <=> IMP + Diphosphate (R00720, EC 3.6.1.66). Catalysed by XTP/dITP diphosphohydrolase: Dde_0504; nucleoside triphosphate diphosphatase: Dde_2453.
- alpha-D-Ribose 1-phosphate <=> D-Ribose 5-phosphate (R01057, EC 5.4.2.2). Catalysed by phosphoglucomutase: Dde_1695; phosphomannomutase / phosphoglucomutase: Dde_2945.
- XTP => Xanthosine 5'-phosphate. XTP + H2O <=> Xanthosine 5'-phosphate + Diphosphate (R02720, EC 3.6.1.66). Catalysed by XTP/dITP diphosphohydrolase: Dde_0504.
- dIDP <=> dITP. ATP + dIDP <=> ADP + dITP (R03530, EC 2.7.4.6). Catalysed by nucleoside-diphosphate kinase: Dde_1439.
- dITP => 2'-Deoxyinosine 5'-phosphate. dITP + H2O <=> 2'-Deoxyinosine 5'-phosphate + Diphosphate (R03531, EC 3.6.1.66). Catalysed by XTP/dITP diphosphohydrolase: Dde_0504.
- 2',3'-Cyclic AMP => 3'-AMP. 2',3'-Cyclic AMP + H2O <=> 3'-AMP (R03537, EC 3.1.4.16). Catalysed by 2',3'-cyclic-nucleotide 2'-phosphodiesterase: Dde_0229.
- 3'-AMP => Adenosine. 3'-AMP + H2O <=> Adenosine + Orthophosphate (R01562, EC 3.1.3.6). Catalysed by 5'/3'-nucleotidase: Dde_2340.
- 2',3'-Cyclic GMP => Guanosine 3'-phosphate. 2',3'-Cyclic GMP + H2O <=> Guanosine 3'-phosphate (R05135, EC 3.1.4.16). Catalysed by 2',3'-cyclic-nucleotide 2'-phosphodiesterase: Dde_0229.
- Guanosine 3'-phosphate => Guanosine. Guanosine 3'-phosphate + H2O <=> Guanosine + Orthophosphate (R02148, EC 3.1.3.6). Catalysed by 5'/3'-nucleotidase: Dde_2340.
- Sulfate => Adenylyl sulfate. ATP + Sulfate <=> Diphosphate + Adenylyl sulfate (R00529, EC 2.7.7.4). Catalysed by sulfate adenylyltransferase: Dde_2265.
- Adenylyl sulfate => P1,P4-Bis(5'-adenosyl)tetraphosphate. Adenylyl sulfate + ATP <=> Sulfate + P1,P4-Bis(5'-adenosyl)tetraphosphate (R01618, EC 2.7.7.53). Catalysed by ATP adenylyltransferase: Dde_1973.

The pathway described above: Purine metabolism - Oleidesulfovibrio alaskensis
KEGG pathway dde00230
Class: Metabolism > Nucleotide metabolism

Modules complete in this genome
- Adenine ribonucleotide biosynthesis, IMP => ADP,ATP (M00049)
- Guanine ribonucleotide biosynthesis, IMP => GDP,GTP (M00050)
- PRPP biosynthesis, ribose-5P => PRPP (M00005)
